Cofactor and Prosthetic Group Biosynthesis in Actinomadura latina NBRC 106108
Subsystem of EMBL GEMs Actinomadura latina NBRC 106108, a genome-scale metabolic model of Actinomadura latina NBRC 106108. It holds 128 reactions and 130 genes.
The model file names no subsystems; reactions are grouped by the subsystem or pathway that their identifiers have in BiGG, VMH, KEGG or MetaCyc, so a group may be only a fragment of its pathway.

reaction | equation | compartment | EC | gene rule | PMID
ACPS1: Acyl-carrier protein synthase | Apoprotein + Coenzyme A -> Acyl carrier protein + H+ + Adenosine 3',5'-bisphosphate | cytosol | 2.7.8.7 | WP_083946422.1 | -
ADCL: 4-aminobenzoate synthase | 4-amino-4-deoxychorismate -> 4-Aminobenzoate + H+ + Pyruvate | cytosol | 4.1.3.38 | WP_067639135.1 | -
DHPS2: Dihydropteroate synthase | 4-Aminobenzoate + 6-hydroxymethyl-dihydropterin pyrophosphate -> Dihydropteroate + Diphosphate | cytosol | 2.5.1.15 | WP_067637257.1 or WP_083945890.1 | -
DHFS: Dihydrofolate synthase | ATP + Dihydropteroate + L-Glutamate -> ADP + 7,8-Dihydrofolate + H+ + Phosphate | cytosol | 6.3.2.17 | WP_067640960.1 or WP_067641030.1 | -
DHFR: Dihydrofolate reductase | 7,8-Dihydrofolate + H+ + Nicotinamide adenine dinucleotide phosphate - reduced <-> Nicotinamide adenine dinucleotide phosphate + 5,6,7,8-Tetrahydrofolate | cytosol | 1.5.1.3 | WP_067636955.1 | -
DXPS: 1-deoxy-D-xylulose 5-phosphate synthase | Glyceraldehyde 3-phosphate + H+ + Pyruvate -> CO2 + 1-deoxy-D-xylulose 5-phosphate | cytosol | 2.2.1.7 | WP_067635975.1 | -
DXPRIi: 1-deoxy-D-xylulose reductoisomerase | 1-deoxy-D-xylulose 5-phosphate + H+ + Nicotinamide adenine dinucleotide phosphate - reduced -> 2-C-methyl-D-erythritol 4-phosphate + Nicotinamide adenine dinucleotide phosphate | cytosol | 1.1.1.267 | WP_083946272.1 | -
MEPCT: 2-C-methyl-D-erythritol 4-phosphate cytidylyltransferase | 2-C-methyl-D-erythritol 4-phosphate + CTP + H+ -> 4-(cytidine 5'-diphospho)-2-C-methyl-D-erythritol + Diphosphate | cytosol | 2.7.7.60 | WP_067629948.1 | -
CDPMEK: 4-(cytidine 5'-diphospho)-2-C-methyl-D-erythritol kinase | 4-(cytidine 5'-diphospho)-2-C-methyl-D-erythritol + ATP -> 2-phospho-4-(cytidine 5'-diphospho)-2-C-methyl-D-erythritol + ADP + H+ | cytosol | 2.7.1.148 | WP_067641337.1 | -
MECDPS: 2-C-methyl-D-erythritol 2,4-cyclodiphosphate synthase | 2-phospho-4-(cytidine 5'-diphospho)-2-C-methyl-D-erythritol -> 2-C-methyl-D-erythritol 2,4-cyclodiphosphate + CMP | cytosol | 4.6.1.12 | WP_083946556.1 | -
MECDPDH2: 2C-methyl-D-erythritol 2,4 cyclodiphosphate dehydratase | 2-C-methyl-D-erythritol 2,4-cyclodiphosphate + Nicotinamide adenine dinucleotide - reduced -> 1-hydroxy-2-methyl-2-(E)-butenyl 4-diphosphate + H2O + Nicotinamide adenine dinucleotide | cytosol | - | WP_067632043.1 | -
DMPPS: 1-hydroxy-2-methyl-2-(E)-butenyl 4-diphosphate reductase (dmpp) | H+ + 1-hydroxy-2-methyl-2-(E)-butenyl 4-diphosphate + Nicotinamide adenine dinucleotide - reduced -> Dimethylallyl diphosphate + H2O + Nicotinamide adenine dinucleotide | cytosol | 1.17.1.2 | WP_067630951.1 or WP_067632769.1 | -
DMATT: Dimethylallyltranstransferase | Dimethylallyl diphosphate + Isopentenyl diphosphate -> Geranyl diphosphate + Diphosphate | cytosol | 2.5.1.1 | WP_067631386.1 or WP_067641586.1 | -
GRTT: Geranyltranstransferase | Geranyl diphosphate + Isopentenyl diphosphate -> Farnesyl diphosphate + Diphosphate | cytosol | 2.5.1.10 | WP_067631386.1 or WP_067635763.1 or WP_083946396.1 | -
OCTDPS: Octaprenyl pyrophosphate synthase | Farnesyl diphosphate + 5 Isopentenyl diphosphate -> All-trans-Octaprenyl diphosphate + 5 Diphosphate | cytosol | 2.5.1.90 | WP_083945908.1 | -
DHNAOT: 1,4-dihydroxy-2-naphthoate octaprenyltransferase | 1,4-Dihydroxy-2-naphthoate + All-trans-Octaprenyl diphosphate -> 2-Demethylmenaquinone 8 + CO2 + H+ + Diphosphate | cytosol | - | WP_067631933.1 | -
AMMQT8_2: S-adenosylmethione:2-demethylmenaquinone methyltransferase | 2-Demethylmenaquinone 8 + S-Adenosyl-L-methionine -> S-Adenosyl-L-homocysteine + H+ + Menaquinone 8 | cytosol | - | WP_067632853.1 or WP_067634963.1 or WP_067639906.1 | -
ASPO4: L-aspartate oxidase | L-Aspartate + Menaquinone 8 -> H+ + Iminoaspartate + Menaquinol 8 | cytosol | - | WP_067634038.1 | -
QULNS: Quinolinate synthase | Dihydroxyacetone phosphate + Iminoaspartate -> 2 H2O + Phosphate + Quinolinate | cytosol | 2.5.1.72 | WP_067631511.1 | -
NNDPR: Nicotinate-nucleotide diphosphorylase (carboxylating) | 2 H+ + 5-Phospho-alpha-D-ribose 1-diphosphate + Quinolinate -> CO2 + Nicotinate D-ribonucleotide + Diphosphate | cytosol | 2.4.2.19 | WP_067629086.1 | -
IPDDI: Isopentenyl-diphosphate D-isomerase | Isopentenyl diphosphate <-> Dimethylallyl diphosphate | cytosol | 5.3.3.2 | WP_067635977.1 | -
IPDPS: 1-hydroxy-2-methyl-2-(E)-butenyl 4-diphosphate reductase (ipdp) | H+ + 1-hydroxy-2-methyl-2-(E)-butenyl 4-diphosphate + Nicotinamide adenine dinucleotide - reduced -> H2O + Isopentenyl diphosphate + Nicotinamide adenine dinucleotide | cytosol | 1.17.1.2 | WP_067630951.1 or WP_067632769.1 | -
PDX5PS: Pyridoxine 5'-phosphate synthase | 1-deoxy-D-xylulose 5-phosphate + Nicotinamide adenine dinucleotide + O-Phospho-4-hydroxy-L-threonine -> CO2 + H+ + 2 H2O + Nicotinamide adenine dinucleotide - reduced + Pyridoxine 5'-phosphate + Phosphate | cytosol | - | - | -
PDX5POi: Pyridoxine 5'-phosphate oxidase | O2 + Pyridoxine 5'-phosphate -> Hydrogen peroxide + Pyridoxal 5'-phosphate | cytosol | 1.4.3.5 | WP_067634746.1 or WP_067640920.1 | -
ALATA_D2: D-alanine transaminase | D-Alanine + Pyridoxal 5'-phosphate -> Pyridoxamine 5'-phosphate + Pyruvate | cytosol | - | WP_067638823.1 | -
HYPOE: Hypothetical enyme | H2O + Pyridoxamine 5'-phosphate -> Phosphate + Pyridoxamine | cytosol | 3.1.3.74 | WP_067638245.1 | -
PYAM5PO: Pyridoxamine 5'-phosphate oxidase | H2O + O2 + Pyridoxamine 5'-phosphate -> Hydrogen peroxide + Ammonium + Pyridoxal 5'-phosphate | cytosol | 1.4.3.5 | WP_067634746.1 or WP_067640920.1 | -
ALATA_L2: Alanine transaminase | L-Alanine + Pyridoxal 5'-phosphate -> Pyridoxamine 5'-phosphate + Pyruvate | cytosol | - | WP_067638823.1 | -
PYDXPP: Pyridoxal 5-phosphate phosphatase | H2O + Pyridoxal 5'-phosphate -> Phosphate + Pyridoxal | cytosol | 3.1.3.74 | WP_067627760.1 or WP_067638245.1 | -
PYDXK: Pyridoxal kinase | ATP + Pyridoxal -> ADP + H+ + Pyridoxal 5'-phosphate | cytosol | 2.7.1.35 | - | -
PDXPP: Pyridoxine 5-phosphate phosphatase | H2O + Pyridoxine 5'-phosphate -> Phosphate + Pyridoxine | cytosol | 3.1.3.74 | WP_067638245.1 | -
THZPSN: Thiazole phosphate synthesis | ATP + L-Cysteine + 1-deoxy-D-xylulose 5-phosphate + L-Tyrosine -> 4-Methyl-5-(2-phosphoethyl)-thiazole + L-Alanine + AMP + CO2 + H+ + H2O + Diphosphate + 4-Hydroxy-benzyl alcohol | cytosol | - | WP_067631394.1 or WP_083946180.1 or (WP_067631413.1 and WP_083946950.1) | -
TMPPP: Thiamine-phosphate diphosphorylase | 2-Methyl-4-amino-5-hydroxymethylpyrimidine diphosphate + 4-Methyl-5-(2-phosphoethyl)-thiazole + H+ -> Diphosphate + Thiamin monophosphate | cytosol | 2.5.1.3 | WP_067631391.1 or WP_067632167.1 | -
TMPK: Thiamine-phosphate kinase | ATP + Thiamin monophosphate -> ADP + Thiamine diphosphate | cytosol | 2.7.4.16 | WP_067631413.1 or WP_067632170.1 | -
OXGDC2: 2-oxoglutarate decarboxylase | 2-Oxoglutarate + H+ + Thiamine diphosphate -> CO2 + Succinate semialdehyde-thiamin diphosphate anion | cytosol | 4.1.1.71 | WP_067640501.1 | -
SHCHCS2: 2-succinyl-6-hydroxy-2,4-cyclohexadiene 1-carboxylate synthase | Isochorismate + Succinate semialdehyde-thiamin diphosphate anion -> 2-Succinyl-6-hydroxy-2,4-cyclohexadiene-1-carboxylate + Pyruvate + Thiamine diphosphate | cytosol | - | WP_067640501.1 | -
SUCBZS: O-succinylbenzoate-CoA synthase | 2-Succinyl-6-hydroxy-2,4-cyclohexadiene-1-carboxylate -> H2O + O-Succinylbenzoate | cytosol | 4.2.1.113 | WP_067637340.1 or WP_083947133.1 | -
SUCBZL: O-succinylbenzoate-CoA ligase | ATP + Coenzyme A + O-Succinylbenzoate -> AMP + Diphosphate + O-Succinylbenzoyl-CoA | cytosol | 6.2.1.26 | WP_067640497.1 or WP_067640754.1 | -
NPHS: Naphthoate synthase | O-Succinylbenzoyl-CoA -> Coenzyme A + 1,4-Dihydroxy-2-naphthoate | cytosol | 4.1.3.36 | WP_067640499.1 | -
AMMQLT8: S-adenosylmethione:2-demthylmenaquinole methyltransferase (menaquinone 8) | 2-Demethylmenaquinol 8 + S-Adenosyl-L-methionine -> S-Adenosyl-L-homocysteine + H+ + Menaquinol 8 | cytosol | 2.1.1.163 | WP_067634891.1 or WP_067634963.1 or WP_067637867.1 or WP_067641248.1 or WP_083947249.1 | -
AMPMS: 4-amino-2-methyl-5-phosphomethylpyrimidine synthetase | 5-amino-1-(5-phospho-D-ribosyl)imidazole + H2O -> 4-Amino-2-methyl-5-phosphomethylpyrimidine + 2 Formate + 4 H+ | cytosol | - | WP_067640426.1 | -
PMPK: Phosphomethylpyrimidine kinase | 4-Amino-2-methyl-5-phosphomethylpyrimidine + ATP -> 2-Methyl-4-amino-5-hydroxymethylpyrimidine diphosphate + ADP | cytosol | 2.7.4.7 | WP_067632167.1 | -
2MAHMP: 2-Methyl-4-amino-5-hydroxymethylpyrimidine diphosphatase | 2-Methyl-4-amino-5-hydroxymethylpyrimidine diphosphate + H2O -> 4-Amino-2-methyl-5-phosphomethylpyrimidine + H+ + Phosphate | cytosol | - | WP_067627760.1 | -
AMPMS2: 4-amino-2-methyl-5-phosphomethylpyrimidine synthetase | 5-amino-1-(5-phospho-D-ribosyl)imidazole + H2O + Nicotinamide adenine dinucleotide -> 4-Amino-2-methyl-5-phosphomethylpyrimidine + 2 Formate + 3 H+ + Nicotinamide adenine dinucleotide - reduced | cytosol | - | WP_067640426.1 | -
APRAUR: 5-amino-6-(5-phosphoribosylamino)uracil reductase | 5-Amino-6-(5'-phosphoribosylamino)uracil + H+ + Nicotinamide adenine dinucleotide phosphate - reduced -> 5-Amino-6-(5'-phosphoribitylamino)uracil + Nicotinamide adenine dinucleotide phosphate | cytosol | 1.1.1.193 | WP_067635787.1 | -
PMDPHT: Pyrimidine phosphatase | 5-Amino-6-(5'-phosphoribitylamino)uracil + H2O -> 4-(1-D-Ribitylamino)-5-aminouracil + Phosphate | cytosol | 3.1.3.- | - | -
RBFSa: Riboflavin synthase | 4-(1-D-Ribitylamino)-5-aminouracil + 3,4-dihydroxy-2-butanone 4-phosphate -> 6,7-Dimethyl-8-(1-D-ribityl)lumazine + 2 H2O + Phosphate | cytosol | 2.5.1.78 | WP_067631279.1 and WP_067631288.1 | -
RBFSb: Riboflavin synthase | 2 6,7-Dimethyl-8-(1-D-ribityl)lumazine -> 4-(1-D-Ribitylamino)-5-aminouracil + Riboflavin | cytosol | 2.5.1.9 | WP_067631279.1 and WP_067631288.1 | -
RBFK: Riboflavin kinase | ATP + Riboflavin -> ADP + FMN + H+ | cytosol | 2.7.1.26 | WP_067632570.1 or WP_067641186.1 | -
FMNAT: FMN adenylyltransferase | ATP + FMN + H+ -> Flavin adenine dinucleotide oxidized + Diphosphate | cytosol | 2.7.7.2 | WP_067632570.1 | -
FMNRx: FMN reductase | FMN + H+ + Nicotinamide adenine dinucleotide - reduced -> Reduced FMN + Nicotinamide adenine dinucleotide | cytosol | 1.5.1.42 | WP_067634597.1 or WP_067641696.1 | -
FMNRx2: FMN reductase | FMN + H+ + Nicotinamide adenine dinucleotide phosphate - reduced -> Reduced FMN + Nicotinamide adenine dinucleotide phosphate | cytosol | 1.5.1.39 | WP_067641696.1 | -
ASP1DC: Aspartate 1-decarboxylase | L-Aspartate + H+ -> Beta-Alanine + CO2 | cytosol | 4.1.1.15 | WP_067629082.1 or WP_067633926.1 | -
PANTS: Pantothenate synthase | Beta-Alanine + ATP + (R)-Pantoate -> AMP + H+ + (R)-Pantothenate + Diphosphate | cytosol | 6.3.2.1 | WP_067632369.1 or WP_083945895.1 | -
PNTK: Pantothenate kinase | ATP + (R)-Pantothenate -> D-4'-Phosphopantothenate + ADP + H+ | cytosol | 2.7.1.33 | WP_067629088.1 or WP_067629483.1 | -
PPNCL2: Phosphopantothenate-cysteine ligase | D-4'-Phosphopantothenate + CTP + L-Cysteine -> N-((R)-4-Phosphopantothenoyl)-L-cysteine + CMP + H+ + Diphosphate | cytosol | 6.3.2.5 | WP_067631340.1 or WP_067636152.1 | -
PPCDC: Phosphopantothenoylcysteine decarboxylase | N-((R)-4-Phosphopantothenoyl)-L-cysteine + H+ -> CO2 + Pantetheine 4'-phosphate | cytosol | 4.1.1.36 | WP_067631340.1 or WP_067636152.1 | -
PTPATi: Pantetheine-phosphate adenylyltransferase | ATP + H+ + Pantetheine 4'-phosphate -> Dephospho-CoA + Diphosphate | cytosol | 2.7.7.3 | WP_067632158.1 | -
DPCOAK: Dephospho-CoA kinase | ATP + Dephospho-CoA -> ADP + Coenzyme A + H+ | cytosol | 2.7.1.24 | WP_067630946.1 | -
ASPO3: L-aspartate oxidase | L-Aspartate + Ubiquinone-8 -> H+ + Iminoaspartate + Ubiquinol-8 | cytosol | - | WP_067634038.1 | -
ASPO5: L-aspartate oxidase | L-Aspartate + Fumarate -> H+ + Iminoaspartate + Succinate | cytosol | 1.5.99 | WP_067629084.1 or WP_067634038.1 | -
ASPO6: L-aspartate oxidase | L-Aspartate + O2 -> H+ + Hydrogen peroxide + Iminoaspartate | cytosol | 1.4.3.16 | WP_067634038.1 | -
BTS2: Biotin synthase (ala-L producing) | L-Cysteine + Dethiobiotin -> L-Alanine + Biotin + 2 H+ | cytosol | - | WP_067633464.1 | -
BTS3r: Biotin synthase | Dethiobiotin + 2 Sulfur <-> Biotin + Hydrogen sulfide | cytosol | 2.8.1.6 | WP_067633464.1 | -
CPMPS: Cyclic pyranopterin monophosphate synthase | GTP + H2O -> Cyclic pyranopterin monophosphate + Diphosphate | cytosol | 4.1.99.18 | WP_067640208.1 and WP_083946996.1 | -
MPTS: Molybdopterin synthase | Cyclic pyranopterin monophosphate + Cu2+ + 2 MoaD Protein with thiocarboxylate -> 5 H+ + 2 MoaD Protein with carboxylate + Molybdopterin | cytosol | - | - | -
MPTSS: Molybdopterin synthase sulfurylase | ATP + H+ + MoaD Protein with carboxylate -> MoaD Protein with bound AMP + Diphosphate | cytosol | - | - | -
MOADSUx: MoaD sulfuration (nadh, assumed) | IscS with bound sulfur + MoaD Protein with bound AMP + Nicotinamide adenine dinucleotide - reduced -> AMP + IscS sulfur acceptor protein + MoaD Protein with thiocarboxylate + Nicotinamide adenine dinucleotide | cytosol | - | - | -
ICYSDS: ISC Cysteine desulfuration | L-Cysteine + IscS sulfur acceptor protein -> L-Alanine + IscS with bound sulfur | cytosol | - | WP_067632627.1 | -
MPTAT: Molybdopterin adenylyltransferase | ATP + H+ + Molybdopterin -> Adenylated molybdopterin + Diphosphate | cytosol | 2.7.7.75 | WP_067640247.1 | -
BMOCOS: Bis-molybdenum cofactor synthase | Molybdenum cofactor + Adenylated molybdopterin -> AMP + Bis-molybdenum cofactor + Cu2+ | cytosol | - | WP_067640206.1 | -
BMOGDS1: Bis-molybdopterin guanine dinucleotide synthase (single GDP) | Bis-molybdenum cofactor + GTP + H+ -> Bis-molybdopterin mono-guanine dinucleotide + Diphosphate | cytosol | - | WP_067639008.1 | -
BMOGDS2: Bis-molybdopterin guanine dinucleotide synthase | Bis-molybdopterin mono-guanine dinucleotide + GTP + H+ -> Bis-molybdopterin guanine dinucleotide + Diphosphate | cytosol | - | WP_067639008.1 | -
MOCOS: Molybdenum cofactor synthase | 2 H+ + Molybdate + Adenylated molybdopterin -> AMP + Cu2+ + H2O + Molybdenum cofactor | cytosol | - | WP_067640206.1 | -
DB4PS: 3,4-Dihydroxy-2-butanone-4-phosphate synthase | D-Ribulose 5-phosphate -> 3,4-dihydroxy-2-butanone 4-phosphate + Formate + H+ | cytosol | 4.1.99.12 | - | -
E4PD: Erythrose 4-phosphate dehydrogenase | D-Erythrose 4-phosphate + H2O + Nicotinamide adenine dinucleotide <-> 4-Phospho-D-erythronate + 2 H+ + Nicotinamide adenine dinucleotide - reduced | cytosol | 1.2.1.72 | WP_067635753.1 | -
PERD: Erythronate 4-phosphate (4per) dehydrogenase | 4-Phospho-D-erythronate + Nicotinamide adenine dinucleotide <-> H+ + Nicotinamide adenine dinucleotide - reduced + 2-Oxo-3-hydroxy-4-phosphobutanoate | cytosol | 1.1.1.290 | - | -
OHPBAT: O-Phospho-4-hydroxy-L-threonine:2-oxoglutarate aminotransferase | L-Glutamate + 2-Oxo-3-hydroxy-4-phosphobutanoate <-> 2-Oxoglutarate + O-Phospho-4-hydroxy-L-threonine | cytosol | 2.6.1.52 | WP_067640844.1 | -
4HTHRS: 4-Hydroxy-L-threonine synthase | H2O + O-Phospho-4-hydroxy-L-threonine -> 4-Hydroxy-L-threonine + Phosphate | cytosol | 4.2.3.1 | WP_067639771.1 | -
4HTHRK: 4-Hydroxy-L-threonine kinase | 4-Hydroxy-L-threonine + ATP -> ADP + H+ + O-Phospho-4-hydroxy-L-threonine | cytosol | 2.7.1 | - | -
FADRx: FAD reductase | Flavin adenine dinucleotide oxidized + H+ + Nicotinamide adenine dinucleotide - reduced -> Flavin adenine dinucleotide reduced + Nicotinamide adenine dinucleotide | cytosol | 1.5.1.45 | WP_067630547.1 | -
GDPDPK: GDP diphosphokinase | ATP + GDP -> AMP + H+ + Guanosine 3',5'-bis(diphosphate) | cytosol | 2.7.6.5 | WP_067629968.1 | -
PPGPPDP: Guanosine-3',5'-bis(diphosphate) 3'-diphosphatase | H2O + Guanosine 3',5'-bis(diphosphate) -> GDP + Diphosphate | cytosol | 3.1.7.2 | WP_067629968.1 or WP_067632668.1 | -
GLUCYS: Gamma-glutamylcysteine synthetase | ATP + L-Cysteine + L-Glutamate -> ADP + Gamma-L-Glutamyl-L-cysteine + H+ + Phosphate | cytosol | 6.3.2.2 | WP_067633648.1 | -
GTHS: Glutathione synthetase | ATP + Gamma-L-Glutamyl-L-cysteine + Glycine -> ADP + Reduced glutathione + H+ + Phosphate | cytosol | 6.3.2.3 | - | -
FALGTHLs: Formaldehyde glutathione ligase (spontaneous) | Formaldehyde + Reduced glutathione <-> Hydroxymethylglutathione | cytosol | 4.4.1.22 | none (spontaneous) | -
FALDH2: Formaldehyde dehydrogenase | Hydroxymethylglutathione + Nicotinamide adenine dinucleotide <-> S-Formylglutathione + H+ + Nicotinamide adenine dinucleotide - reduced | cytosol | 1.1.1, 1.1.1.284 | WP_067633538.1 | -
SFGTHi: S-Formylglutathione hydralase | S-Formylglutathione + H2O -> Formate + Reduced glutathione + H+ | cytosol | 3.1.2.12 | WP_083946462.1 | -
GTHOr: Glutathione oxidoreductase | Oxidized glutathione + H+ + Nicotinamide adenine dinucleotide phosphate - reduced <-> 2 Reduced glutathione + Nicotinamide adenine dinucleotide phosphate | cytosol | 1.8.1.7 | - | -
GTHRDHpp: Glutathione hydralase (periplasmic) | Reduced glutathione + H2O -> Cys-Gly + L-Glutamate | periplasm | 3.4.19, 3.4.19.13 | WP_067632505.1 | -
GTPCI: GTP cyclohydrolase I | GTP + H2O -> 2-Amino-4-hydroxy-6-(erythro-1,2,3-trihydroxypropyl)dihydropteridine triphosphate + Formate + H+ | cytosol | 3.5.4.16 | WP_067630205.1 or WP_067634947.1 | -
DNTPPA: Dihydroneopterin triphosphate pyrophosphatase | 2-Amino-4-hydroxy-6-(erythro-1,2,3-trihydroxypropyl)dihydropteridine triphosphate + H2O -> Dihydroneopterin monophosphate + H+ + Diphosphate | cytosol | 3.6.1.67 | WP_067627830.1 or WP_067628916.1 or WP_067632791.1 or WP_067633158.1 or WP_067641188.1 or WP_083946317.1 | -
DNMPPA: Dihydroneopterin monophosphate dephosphorylase | Dihydroneopterin monophosphate + H2O -> Dihydroneopterin + Phosphate | cytosol | 3.6.1.- | WP_067627830.1 or WP_067628916.1 or WP_067641188.1 or WP_083945981.1 | -
DHNPA2r: Dihydroneopterin aldolase reversible | Dihydroneopterin <-> 6-hydroxymethyl dihydropterin + Glycolaldehyde | cytosol | 4.1.2.25 | WP_067629060.1 | -
HPPK2: 6-hydroxymethyl-dihydropterin pyrophosphokinase | 6-hydroxymethyl dihydropterin + ATP -> 6-hydroxymethyl-dihydropterin pyrophosphate + AMP + H+ | cytosol | 2.7.6.3 | WP_067629062.1 | -
GTPDPK: GTP diphosphokinase | ATP + GTP -> AMP + Guanosine 3'-diphosphate 5'-triphosphate + H+ | cytosol | 2.7.6.5 | WP_067629968.1 or WP_083947011.1 | -
GDPTPDP: Guanosine 3'-diphosphate 5'-triphosphate 3'-diphosphatase | Guanosine 3'-diphosphate 5'-triphosphate + H2O -> GTP + Diphosphate | cytosol | 3.1.7.2 | WP_067629968.1 or WP_067632668.1 | -
HMPK1: Hydroxymethylpyrimidine kinase (ATP) | 4-Amino-5-hydroxymethyl-2-methylpyrimidine + ATP -> 4-Amino-2-methyl-5-phosphomethylpyrimidine + ADP + H+ | cytosol | 2.7.1.49 | WP_067632167.1 | -
ICHORS: Isochorismate synthase | Chorismate <-> Isochorismate | cytosol | 5.4.4.2 | WP_067640512.1 | -
ICHORT: Isochorismatase | H2O + Isochorismate -> 2,3-Dihydro-2,3-dihydroxybenzoate + Pyruvate | cytosol | 3.3.2.1 | WP_067634743.1 | -
DHBD: 2,3-dihydro-2,3-dihydroxybenzoate dehydrogenase | 2,3-Dihydro-2,3-dihydroxybenzoate + Nicotinamide adenine dinucleotide <-> 2,3-Dihydroxybenzoate + H+ + Nicotinamide adenine dinucleotide - reduced | cytosol | 1.3.1.28 | WP_067635167.1 | -
DHBS: 2,3-dihydroxybenzoate adenylate synthase | 2,3-Dihydroxybenzoate + ATP + H+ -> (2,3-Dihydroxybenzoyl)adenylate + Diphosphate | cytosol | 2.7.7.58 | WP_083946871.1 | -
ENTCS: Enterochelin synthase | 3 (2,3-Dihydroxybenzoyl)adenylate + 3 L-seryl-AMP -> 6 AMP + Enterochelin + 9 H+ | cytosol | - | WP_067631626.1 | -
MOHMT: 3-methyl-2-oxobutanoate hydroxymethyltransferase | 3-Methyl-2-oxobutanoate + H2O + 5,10-Methylenetetrahydrofolate -> 2-Dehydropantoate + 5,6,7,8-Tetrahydrofolate | cytosol | 2.1.2.11 | WP_067631583.1 | -
DPR: 2-dehydropantoate 2-reductase | 2-Dehydropantoate + H+ + Nicotinamide adenine dinucleotide phosphate - reduced -> Nicotinamide adenine dinucleotide phosphate + (R)-Pantoate | cytosol | 1.1.1.169 | - | -
NADDP: NAD diphosphatase | H2O + Nicotinamide adenine dinucleotide -> AMP + 2 H+ + NMN | cytosol | 3.6.1.9 | WP_067632315.1 or WP_067633280.1 | -
NMNAT: Nicotinamide-nucleotide adenylyltransferase | ATP + H+ + NMN -> Nicotinamide adenine dinucleotide + Diphosphate | cytosol | 2.7.7.18 | WP_067633158.1 or WP_067636486.1 | -
NADK: NAD kinase | ATP + Nicotinamide adenine dinucleotide -> ADP + H+ + Nicotinamide adenine dinucleotide phosphate | cytosol | 2.7.1.23 | WP_083946974.1 | -
NADN: NAD nucleosidase | H2O + Nicotinamide adenine dinucleotide -> ADPribose + H+ + Nicotinamide | cytosol | 3.5.1.- | - | -
NNAM: Nicotinamidase | H2O + Nicotinamide -> Nicotinate + Ammonium | cytosol | 3.5.1.19 | WP_067630469.1 or WP_067635007.1 or WP_067638260.1 | -
NADS1: NAD synthase (nh3) | ATP + Deamino-NAD+ + Ammonium -> AMP + H+ + Nicotinamide adenine dinucleotide + Diphosphate | cytosol | 6.3.1.5 | WP_067631575.1 | -
RNMK: Ribosylnicotinamide kinase | ATP + N Ribosylnicotinamide C11H15N2O5 -> ADP + H+ + NMN | cytosol | 2.7.1.22 | WP_067634972.1 or WP_067636486.1 | -
SERASr: (L-seryl)adenylate synthase | ATP + H+ + L-Serine <-> Diphosphate + L-seryl-AMP | cytosol | - | WP_067635483.1 | -
CPPPGO: Coproporphyrinogen oxidase (O2 required) | Coproporphyrinogen III + 2 H+ + O2 -> 2 CO2 + 2 H2O + Protoporphyrinogen IX | cytosol | 1.3.3.3 | WP_067631831.1 or WP_067636262.1 | -
PPPGO: Protoporphyrinogen oxidase (aerobic) | 1.5 O2 + Protoporphyrinogen IX -> 3 H2O + Protoporphyrin | cytosol | 1.3.3.4 | WP_067634865.1 or WP_067635812.1 or WP_067639761.1 | -
FCLT: Ferrochelatase | Fe2+ + Protoporphyrin -> 2 H+ + Protoheme | cytosol | 4.99.1.1 | WP_067636408.1 | -
PPPGO3: Protoporphyrinogen oxidase (anaerobic) | 3 Fumarate + Protoporphyrinogen IX -> Protoporphyrin + 3 Succinate | cytosol | 1.3.3.4 | WP_067634865.1 | -
G1SAT: Glutamate-1-semialdehyde aminotransferase | L-Glutamate 1-semialdehyde <-> 5-Amino-4-oxopentanoate | cytosol | 5.4.3.8 | WP_067629183.1 | -
PPBNGS: Porphobilinogen synthase | 2 5-Amino-4-oxopentanoate -> H+ + 2 H2O + Porphobilinogen | cytosol | 4.2.1.24 | WP_067629177.1 | -
HMBS: Hydroxymethylbilane synthase | H2O + 4 Porphobilinogen -> Hydroxymethylbilane + 4 Ammonium | cytosol | 4.3.1.8 | WP_067629175.1 | -
UPP3S: Uroporphyrinogen-III synthase | Hydroxymethylbilane -> H2O + Uroporphyrinogen III | cytosol | 4.2.1.75 | WP_067630285.1 or WP_067640477.1 | -
UPP3MT: Uroporphyrinogen methyltransferase | 2 S-Adenosyl-L-methionine + Uroporphyrinogen III -> 2 S-Adenosyl-L-homocysteine + Dihydrosirohydrochlorin + H+ | cytosol | 2.1.1.107 | WP_067634791.1 | -
SHCHD2: Sirohydrochlorin dehydrogenase (NAD) | Dihydrosirohydrochlorin + Nicotinamide adenine dinucleotide -> H+ + Nicotinamide adenine dinucleotide - reduced + Sirohydrochlorin | cytosol | 1.3.1.76 | WP_067634791.1 | -
SHCHF: Sirohydrochlorin ferrochelatase | Fe2+ + Sirohydrochlorin -> 3 H+ + Siroheme | cytosol | 4.99.1.4 | WP_067634791.1 | -
SHCHD3 | Dihydrosirohydrochlorin + Nicotinamide adenine dinucleotide -> H+ + Nicotinamide adenine dinucleotide - reduced + Sirohydrochlorin 2 | cytosol | - | WP_067634791.1 | -
UPPDC1: Uroporphyrinogen decarboxylase (uroporphyrinogen III) | 4 H+ + Uroporphyrinogen III -> 4 CO2 + Coproporphyrinogen III | cytosol | 4.1.1.37 | WP_083946724.1 | -
GLUTRR: Glutamyl-tRNA reductase | L-Glutamyl-tRNA(Glu) + H+ + Nicotinamide adenine dinucleotide phosphate - reduced -> L-Glutamate 1-semialdehyde + Nicotinamide adenine dinucleotide phosphate + TRNA (Glu) | cytosol | 1.2.1.70 | WP_083945905.1 | -
GLUTRS: Glutamyl-tRNA synthetase | ATP + L-Glutamate + TRNA (Glu) -> AMP + L-Glutamyl-tRNA(Glu) + Diphosphate | cytosol | 6.1.1.24 | WP_067636669.1 or WP_083946967.1 | -